# Protein homeostasis > ubiquitin-proteasome system > ubiquitin-fold protein conjugation > ubiquitin conjugation (ubiquitylation) > ubiquitin-ligase E3 activities > RBR-type E3 ligase activities > E3 ubiquitin ligase (RBR-Ariadne)

Organism: Vanilla planifolia
Source: MapMan bin assignment (PLAZA 5.0)

Genes assigned to this bin (3):
- HPP92_004535
- HPP92_004556
- HPP92_007806

Identifier: 19.2.2.1.4.4.1
Parent bin: Protein homeostasis > ubiquitin-proteasome system > ubiquitin-fold protein conjugation > ubiquitin conjugation (ubiquitylation) > ubiquitin-ligase E3 activities > RBR-type E3 ligase activities
